Gut microbiome atlas model msp_0441: Methane metabolism
Organism: unclassified Roseburia (metagenomic species pangenome msp_0441)
10 reactions.
The model file names no subsystems; reactions are grouped by the subsystem or pathway that their identifiers have in BiGG, VMH, KEGG or MetaCyc, so a group may be only a fragment of its pathway.

1. D-Xylulose-5-phosphate:formaldehyde glycolaldehydetransferase, EC 2.2.1.3
   Formaldehyde + D-Xylulose5-phosphate -> Glyceraldehyde3-phosphate + Glycerone  (cytosol)

2. D-Fructose-1,6-bisphosphate D-glyceraldehyde-3-phosphate-lyase, EC 4.1.2.13
   D-fructose-1,6-bisphosphate <-> Glycerone-phosphate + Glyceraldehyde3-phosphate  (cytosol)

3. rxn03644, EC 5.-.-.-
   D-arabino-6-Phospho-hex-3-ulose <-> D-fructose-6-phosphate  (cytosol)

4. ATP:D-fructose-6-phosphate 1-phosphotransferase, EC 2.7.1.11
   ATP + D-fructose-6-phosphate -> ADP + D-fructose-1,6-bisphosphate  (cytosol)

5. D-Fructose-1,6-bisphosphate 1-phosphohydrolase, EC 3.1.3.11
   H2O + D-fructose-1,6-bisphosphate -> Phosphate + H+ + D-fructose-6-phosphate  (cytosol)

6. Hydrogen:(acceptor) oxidoreductase, EC 1.12.98.1
   Coenzyme F420 + H2 -> Reduced coenzyme F420  (cytosol)

7. rxn07849, EC 1.2.99.5
   H2O + Formylmethanofuran <-> Formate + Methanofuran  (cytosol)

8. Formate:NADP+ oxidoreductase, EC 1.2.1.43
   NADP + Formate -> NADPH + CO2  (cytosol)

9. rxn11858, EC 4.1.3.-
   H2O + Acetyl-CoA + 2-Oxoadipate -> CoA + H+ + (R)-(homo)2citrate  (cytosol)

10. rxn11859, EC 4.1.3.-
   H2O + Acetyl-CoA + 2-Oxopimelate -> CoA + H+ + (R)-(homo)3citrate  (cytosol)